Tricarboxylic acid cycle in Nicotiana sylvestris

Class: Carbohydrate metabolism. Proteins placed by automatic annotation (unreviewed entries).

Sub-pathway: succinate from succinyl-CoA (ligase route)
Step 1 of 1: succinate--CoA ligase (ADP-forming) (EC 6.2.1.5). Genes: LOC104230423 (A0A1U7WW47), LOC104238071 (A0A1U7XVX2)
  succinate + ATP + CoA = succinyl-CoA + ADP + phosphate [RHEA:17661]

Sub-pathway: fumarate from succinate (eukaryal route)
Step 1 of 1: succinate dehydrogenase (EC 1.3.5.1). Genes: LOC104211919 (A0A1U7VC32), LOC104241425 (A0A1U7Y5Z6), LOC104246486 (A0A1U7YF66)
  a quinone + succinate = fumarate + a quinol [RHEA:40523]
